D-alanine biosynthesis in Streptomyces longwoodensis

Class: Amino-acid biosynthesis. Proteins placed by automatic annotation (unreviewed entries).

Sub-pathway: D-alanine from L-alanine
Step 1 of 1: alanine racemase (EC 5.1.1.1). Genes: AQJ30_30245 (A0A101QQG8)
  L-alanine = D-alanine [RHEA:20249]
